LPS lipid A biosynthesis in Paenibacillus hemerocallicola

Class: Bacterial outer membrane biogenesis. Proteins placed by automatic annotation (unreviewed entries).

Member: UDP-N-acetylglucosamine diphosphorylase (EC 2.7.7.23); glucosamine-1-phosphate N-acetyltransferase (EC 2.3.1.157). Genes: glmU (FE784_30165, A0A5C4T166)
  N-acetyl-alpha-D-glucosamine 1-phosphate + UTP + H(+) = UDP-N-acetyl-alpha-D-glucosamine + diphosphate [RHEA:13509]
  alpha-D-glucosamine 1-phosphate + acetyl-CoA = N-acetyl-alpha-D-glucosamine 1-phosphate + CoA + H(+) [RHEA:13725]
